MapMan bin: Phytohormone action > cytokinin
Species: Oryza alta
Database: MapMan bin assignment (PLAZA 5.0)
Identifier: 11.4
Parent bin: Phytohormone action
Child terms with annotated genes: Phytohormone action > cytokinin > biosynthesis (34); Phytohormone action > cytokinin > perception and signal transduction (57); Phytohormone action > cytokinin > conjugation and degradation (32)

Phytohormone action > cytokinin > biosynthesis (34):
- GWHGAZTO000056
- GWHGAZTO002839
- GWHGAZTO003591
- GWHGAZTO004467
- GWHGAZTO004647
- GWHGAZTO009028
- GWHGAZTO019597
- GWHGAZTO021711
- GWHGAZTO024107
- GWHGAZTO024115
- GWHGAZTO026132
- GWHGAZTO027273
- GWHGAZTO027689
- GWHGAZTO030515
- GWHGAZTO035957
- GWHGAZTO036055
- GWHGAZTO036471
- GWHGAZTO042556
- GWHGAZTO052583
- GWHGAZTO055960
- GWHGAZTO056818
- GWHGAZTO057018
- GWHGAZTO061376
- GWHGAZTO071278
- GWHGAZTO074276
- GWHGAZTO074283
- GWHGAZTO076078
- GWHGAZTO077541
- GWHGAZTO080165
- GWHGAZTO084898
- GWHGAZTO084996
- GWHGAZTO085373
- GWHGAZTO090257
- GWHGAZTO098993

Phytohormone action > cytokinin > perception and signal transduction (57):
- GWHGAZTO030557
- GWHGAZTO059021
- GWHGAZTO034684
- GWHGAZTO037224
- GWHGAZTO026374
- GWHGAZTO010402
- GWHGAZTO043618
- GWHGAZTO096325
- GWHGAZTO072856
- GWHGAZTO037226
- GWHGAZTO022857
- GWHGAZTO058825
- GWHGAZTO071304
- GWHGAZTO019624
- GWHGAZTO021562
- GWHGAZTO060533
- GWHGAZTO062603
- GWHGAZTO006959
- GWHGAZTO079413
- GWHGAZTO048175
- GWHGAZTO006699
- GWHGAZTO015017
- GWHGAZTO072312
- GWHGAZTO082315
- GWHGAZTO052799
- GWHGAZTO086074
- GWHGAZTO059293
- GWHGAZTO094739
- GWHGAZTO019041
- GWHGAZTO088595
- GWHGAZTO007886
- GWHGAZTO046050
- GWHGAZTO070663
- GWHGAZTO016847
- GWHGAZTO073185
- GWHGAZTO035781
- GWHGAZTO005006
- GWHGAZTO039832
- GWHGAZTO082107
- GWHGAZTO091157
- GWHGAZTO076288
- GWHGAZTO032067
- GWHGAZTO068597
- GWHGAZTO034686
- GWHGAZTO020680
- GWHGAZTO047992
- GWHGAZTO029733
- GWHGAZTO049750
- GWHGAZTO033095
- GWHGAZTO099186
- GWHGAZTO034683
- GWHGAZTO080210
- GWHGAZTO013641
- GWHGAZTO001266
- GWHGAZTO057325
- GWHGAZTO006498
- GWHGAZTO021250

Phytohormone action > cytokinin > conjugation and degradation (32):
- GWHGAZTO005320
- GWHGAZTO006877
- GWHGAZTO009066
- GWHGAZTO017212
- GWHGAZTO017214
- GWHGAZTO030553
- GWHGAZTO030846
- GWHGAZTO030928
- GWHGAZTO034505
- GWHGAZTO034506
- GWHGAZTO039385
- GWHGAZTO040768
- GWHGAZTO040857
- GWHGAZTO045437
- GWHGAZTO048846
- GWHGAZTO048847
- GWHGAZTO053604
- GWHGAZTO053693
- GWHGAZTO057673
- GWHGAZTO059208
- GWHGAZTO061416
- GWHGAZTO068928
- GWHGAZTO068929
- GWHGAZTO080205
- GWHGAZTO080508
- GWHGAZTO080512
- GWHGAZTO080599
- GWHGAZTO083417
- GWHGAZTO088099
- GWHGAZTO092915
- GWHGAZTO095462
- GWHGAZTO095463
